Organism: Zestomonas carbonaria. Proteins placed by automatic annotation (unreviewed entries).

Sub-pathway: 3,4-dihydroxybenzoate from 3-dehydroquinate
Step 2 of 2: 3-dehydroshikimate dehydratase (EC 4.2.1.118). Genes: PSEWESI4_04175 (A0A7U7ERV2)
  3-dehydroshikimate = 3,4-dihydroxybenzoate + H2O [RHEA:24848]

Pathway: 3,4-dihydroxybenzoate biosynthesis (aromatic compound metabolism) in Zestomonas carbonaria.
